1-deoxy-D-xylulose 5-phosphate biosynthesis in Robinsoniella peoriensis

Class: Metabolic intermediate biosynthesis. Proteins placed by automatic annotation (unreviewed entries).

Sub-pathway: 1-deoxy-D-xylulose 5-phosphate from D-glyceraldehyde 3-phosphate and pyruvate
Step 1 of 1: 1-deoxy-D-xylulose-5-phosphate synthase (EC 2.2.1.7). Genes: dxs_1 (DSM106044_01781, A0A4V6HS33)
  D-glyceraldehyde 3-phosphate + pyruvate + H(+) = 1-deoxy-D-xylulose 5-phosphate + CO2 [RHEA:12605]
